Organism: Punica granatum
Source: MapMan bin assignment (PLAZA 5.0)

Genes assigned to this bin (1):
- PGR044G2262

MapMan bin: Cell cycle organisation > organellar DNA replication > DNA gyrase complex > subunit A
Identifier: 13.5.3.1
Parent bin: Cell cycle organisation > organellar DNA replication > DNA gyrase complex
